Selenocysteinyl-tRNA(Sec) biosynthesis in Natronosporangium hydrolyticum

Class: Aminoacyl-tRNA biosynthesis. Proteins placed by automatic annotation (unreviewed entries).

Sub-pathway: L-seryl-tRNA(Sec) from L-serine and tRNA(Sec)
Step 1 of 1: serine--tRNA ligase (EC 6.1.1.11). Genes: serS (JQS43_00710, A0A895YFR9)
  tRNA(Sec) + L-serine + ATP = L-seryl-tRNA(Sec) + AMP + diphosphate + H(+) [RHEA:42580]
  tRNA(Ser) + L-serine + ATP = L-seryl-tRNA(Ser) + AMP + diphosphate + H(+) [RHEA:12292]

Sub-pathway: selenocysteinyl-tRNA(Sec) from L-seryl-tRNA(Sec) (bacterial route)
Step 1 of 1: L-seryl-tRNA(Sec) selenium transferase (EC 2.9.1.1). Genes: selA (JQS43_09040, A0A895YM61)
  L-seryl-tRNA(Sec) + selenophosphate + H(+) = L-selenocysteinyl-tRNA(Sec) + phosphate [RHEA:22728]
